Organism: Yoonia rosea. Proteins placed by automatic annotation (unreviewed entries).

Sub-pathway: menaquinol from 1,4-dihydroxy-2-naphthoate
Step 2 of 2: demethylmenaquinone methyltransferase (EC 2.1.1.163); 2-methoxy-6-polyprenyl-1,4-benzoquinol methylase (EC 2.1.1.201). Genes: ubiE (SAMN05421665_2901, A0A1R3XE29)
  a 2-demethylmenaquinol + S-adenosyl-L-methionine = a menaquinol + S-adenosyl-L-homocysteine + H(+) [RHEA:42640]
  a 2-methoxy-6-(all-trans-polyprenyl)benzene-1,4-diol + S-adenosyl-L-methionine = a 5-methoxy-2-methyl-3-(all-trans-polyprenyl)benzene-1,4-diol + S-adenosyl-L-homocysteine + H(+) [RHEA:28286]

Pathway: menaquinone biosynthesis (quinol/quinone metabolism) in Yoonia rosea.
